Base excision repair - Saccharothrix camelliae
KEGG pathway scah03410
Organism: Saccharothrix camelliae (Prokaryotes > Bacteria > Actinomycetota > Saccharothrix)
The steps and any description are KEGG's general ones. This genome's genes are matched to them by orthology.
Only part of this genome's gene assignments is listed here.
Class: Genetic Information Processing > Replication and repair

Base excision repair (BER) is the predominant DNA damage repair pathway for the processing of small base lesions, derived from oxidation and alkylation damages. BER is normally defined as DNA repair initiated by lesion-specific DNA glycosylases and completed by either of the two sub-pathways: short-patch BER where only one nucleotide is replaced and long-patch BER where 2-13 nucleotides are replaced. Each sub-pathway of BER relies on the formation of protein complexes that assemble at the site of the DNA lesion and facilitate repair in a coordinated fashion. This process of complex formation appears to provide an increase in specificity and efficiency to the BER pathway, thereby facilitating the maintenance of genome integrity by preventing the accumulation of highly toxic repair intermediates.

Genes
  mutM (AB0F89_14240): formamidopyrimidine-DNA glycosylase [K10563; EC 3.2.2.23, 4.2.99.18]
